Pathway: Propanoate metabolism - Desulfurella acetivorans
KEGG pathway dav00640
Organism: Desulfurella acetivorans (Prokaryotes > Bacteria > Campylobacterota > Desulfurella)
Projected from a reference pathway through KEGG orthologs, so not all of it need apply to this organism.
Class: Metabolism > Carbohydrate metabolism

Propanoyl-CoA metabolism, propanoyl-CoA => succinyl-CoA (module M00741, partly present):
1. Propanoyl-CoA => (S)-Methylmalonyl-CoA. ATP + Propanoyl-CoA + HCO3- <=> ADP + Orthophosphate + (S)-Methylmalonyl-CoA (R01859, EC 6.4.1.3). Catalysed by propionyl-CoA carboxylase beta subunit: DESACE_02110.
2. (S)-Methylmalonyl-CoA <=> (R)-Methylmalonyl-CoA. (R)-Methylmalonyl-CoA <=> (S)-Methylmalonyl-CoA (R02765, EC 5.1.99.1). Catalysed by methylmalonyl-CoA/ethylmalonyl-CoA epimerase: DESACE_02170, DESACE_06800.
3. (R)-Methylmalonyl-CoA <=> Succinyl-CoA (R00833, EC 5.4.99.2). Catalysed by methylmalonyl-CoA mutase, N-terminal domain: DESACE_02185; methylmalonyl-CoA mutase, C-terminal domain: DESACE_02180.

Further reactions:
- 2-Methylcitrate => (Z)-But-2-ene-1,2,3-tricarboxylate. 2-Methylcitrate <=> (Z)-But-2-ene-1,2,3-tricarboxylate + H2O (R04424, EC 4.2.1.79). Catalysed by 2-methylcitrate dehydratase: DESACE_09315.
- (2S,3R)-3-Hydroxybutane-1,2,3-tricarboxylate <=> Succinate. (2S,3R)-3-Hydroxybutane-1,2,3-tricarboxylate <=> Pyruvate + Succinate (R00409, EC 4.1.3.30). Catalysed by methylisocitrate lyase: DESACE_09320.
- Propanoyl-CoA <=> Propionyladenylate. Propionyladenylate + CoA <=> AMP + Propanoyl-CoA (R00926, EC 6.2.1.1). Catalysed by acetyl-CoA synthetase: DESACE_05445, DESACE_08495.
- Propionyladenylate <=> Propanoate. ATP + Propanoate <=> Diphosphate + Propionyladenylate (R01354, EC 6.2.1.1). Catalysed by acetyl-CoA synthetase: DESACE_05445, DESACE_08495.
- Propanoyl-CoA => 2-Oxobutanoate. 2 Oxidized ferredoxin + 2-Oxobutanoate + CoA <=> 2 Reduced ferredoxin + Propanoyl-CoA + CO2 + 2 H+ (R01199, EC 1.2.7.1). Catalysed by pyruvate ferredoxin oxidoreductase delta subunit: porD (DESACE_03920); 2-oxoisovalerate/pyruvate ferredoxin oxidoreductase gamma subunit: DESACE_01545.
- Propanoyl phosphate <=> Propanoyl-CoA. Propanoyl-CoA + Orthophosphate <=> Propanoyl phosphate + CoA (R00921, EC 2.3.1.8). Catalysed by phosphate acetyltransferase: DESACE_09270.
- Propanoate <=> Propanoyl-CoA. Acetyl-CoA + Propanoate <=> Acetate + Propanoyl-CoA (R00928, EC 2.8.3.1). Catalysed by propionate CoA-transferase: DESACE_00475.
- Propanoate <=> Propanoyl phosphate. ATP + Propanoate <=> ADP + Propanoyl phosphate (R01353, EC 2.7.2.1). Catalysed by acetate kinase: DESACE_09265.
- beta-Alanine <=> 3-Oxopropanoate. beta-Alanine + 2-Oxoglutarate <=> 3-Oxopropanoate + L-Glutamate (R00908, EC 2.6.1.19). Catalysed by 4-aminobutyrate aminotransferase / (S)-3-amino-2-methylpropionate transaminase / 5-aminovalerate transaminase: DESACE_06295.
- Acetyl-CoA => Malonyl-CoA. ATP + Acetyl-CoA + HCO3- <=> ADP + Orthophosphate + Malonyl-CoA (R00742, EC 6.4.1.2). Catalysed by acetyl-CoA carboxylase, biotin carboxylase subunit: DESACE_02115, DESACE_06810, DESACE_02590; acetyl-CoA carboxylase carboxyl transferase subunit alpha: DESACE_05850; acetyl-CoA carboxylase carboxyl transferase subunit beta: DESACE_08280; acetyl-CoA carboxylase biotin carboxyl carrier protein: DESACE_02585.
- Succinate <=> Succinyl-CoA. ATP + Succinate + CoA <=> ADP + Orthophosphate + Succinyl-CoA (R00405, EC 6.2.1.5). Catalysed by succinyl-CoA synthetase alpha subunit: DESACE_03685, DESACE_03890, DESACE_06745; succinyl-CoA synthetase beta subunit: sucC (DESACE_03690), sucC (DESACE_03885), sucC (DESACE_06750).
- (S)-Lactate <=> Lactoyl-CoA. Lactoyl-CoA + Propanoate <=> (S)-Lactate + Propanoyl-CoA (R01449, EC 2.8.3.1). Catalysed by propionate CoA-transferase: DESACE_00475.

Compounds on the reference map, across all species:
Acetyl-CoA; Succinate; Thiamin diphosphate; Malonyl-CoA; Succinyl-CoA; beta-Alanine; Propanoyl-CoA; 2-Oxobutanoate; Glycerone phosphate; Propanoate; (S)-Lactate; 3-Oxopropanoate; (S)-Lactaldehyde; Propanal; Acrylic acid; Methylglyoxal; Propane-1,2-diol; (S)-Methylmalonyl-CoA; Propynoate; Lactoyl-CoA; Propenoyl-CoA; 3-Hydroxypropanoate; (R)-Methylmalonyl-CoA; Methylmalonate; 2-Methylcitrate; beta-Alanyl-CoA; Propanoyl phosphate; (Z)-But-2-ene-1,2,3-tricarboxylate; (2S,3R)-3-Hydroxybutane-1,2,3-tricarboxylate; Hydroxyacetone; 3-Hydroxypropionyl-CoA; Propane-1-ol; Propionyladenylate; 2-Hydroxybutanoic acid; 3-Oxopropionyl-CoA; (S)-Methylmalonate semialdehyde; Enzyme N6-(lipoyl)lysine; Enzyme N6-(dihydrolipoyl)lysine; 2-(alpha-Hydroxypropyl)thiamine diphosphate; Enzyme N6-(S-propyldihydrolipoyl)lysine; 2-Methyl-trans-aconitate

Related pathways:
- Glycolysis / Gluconeogenesis; Citrate cycle (TCA cycle); Glycine, serine and threonine metabolism; Cysteine and methionine metabolism; Valine, leucine and isoleucine degradation; beta-Alanine metabolism; Pyruvate metabolism; C5-Branched dibasic acid metabolism; Pantothenate and CoA biosynthesis
